propanoate fermentation to 2-methylbutanoate in Desmarestia herbacea
Subsystem of 16bestgem Desmarestia herbacea MALE, a genome-scale metabolic model of Desmarestia herbacea. It holds 3 reactions and 9 genes.

reaction | equation | compartment | EC | gene rule | PMID
1.1.1.178-RXN: (2S,3S)-3-hydroxy-2-methylbutanoyl-CoA:NAD+ oxidoreductase | NAD+ + (2S,3S)-3-hydroxy-2-methylbutanoyl-CoA <=> H+ + NADH + 2-methylacetoacetyl-CoA | cytosol | - | D_herbacea_M_contig72_14438_1 | -
METHYLACETOACETYLCOATHIOL-RXN: Propanoyl-CoA:acetyl-CoA C-acyltransferase | 2-methylacetoacetyl-CoA + CoA <=> propanoyl-CoA + acetyl-CoA | cytosol | - | (D_herbacea_M_contig51_12109_1) or (D_herbacea_M_contig56_12732_1) or (D_herbacea_M_contig31_8364_1) or (D_herbacea_M_contig372_9582_1) or (D_herbacea_M_contig67_13925_1) or (D_herbacea_M_contig143_2588_1) | -
2-METHYLACYL-COA-DEHYDROGENASE-RXN: 2-methylacyl-CoA dehydrogenase | (2S)-2-methylbutanoyl-CoA + an oxidized electron-transfer flavoprotein + H+ <=> (E)-2-methylcrotonoyl-CoA + a reduced electron-transfer flavoprotein | cytosol | - | (D_herbacea_M_contig14_2442_1) or (D_herbacea_M_contig266_7170_1) | -

Genes: D_herbacea_M_contig72_14438_1, D_herbacea_M_contig14_2442_1, D_herbacea_M_contig266_7170_1, D_herbacea_M_contig51_12109_1, D_herbacea_M_contig56_12732_1, D_herbacea_M_contig31_8364_1, D_herbacea_M_contig372_9582_1, D_herbacea_M_contig67_13925_1, D_herbacea_M_contig143_2588_1